# Cysteine and methionine metabolism - Microbacterium galbinum
KEGG pathway mgab00270
Organism: Microbacterium galbinum (Prokaryotes > Bacteria > Actinomycetota > Microbacterium)
Derived from the reference map by orthology, which does not show that the pathway is active here.
Only part of this genome's gene assignments is listed here.
Class: Metabolism > Amino acid metabolism

[Methionine biosynthesis, aspartate => homoserine => methionine (module M00017, complete in this genome)]
Step 1: L-Aspartate => 4-Phospho-L-aspartate. ATP + L-Aspartate <=> ADP + 4-Phospho-L-aspartate (R00480, EC 2.7.2.4). Catalysed by aspartate kinase: KV396_02315.
Step 2: 4-Phospho-L-aspartate => L-Aspartate 4-semialdehyde. L-Aspartate 4-semialdehyde + Orthophosphate + NADP+ <=> 4-Phospho-L-aspartate + NADPH + H+ (R02291, EC 1.2.1.11). Catalysed by aspartate-semialdehyde dehydrogenase: KV396_02310.
Step 3: L-Aspartate 4-semialdehyde <=> L-Homoserine. L-Homoserine + NAD+ <=> L-Aspartate 4-semialdehyde + NADH + H+ (R01773, EC 1.1.1.3). Catalysed by homoserine dehydrogenase: KV396_12840. Alternatively: L-Homoserine + NADP+ <=> L-Aspartate 4-semialdehyde + NADPH + H+ (R01775, EC 1.1.1.3). Catalysed by homoserine dehydrogenase: KV396_12840.
Step 4: L-Homoserine <=> O-Succinyl-L-homoserine. Succinyl-CoA + L-Homoserine <=> CoA + O-Succinyl-L-homoserine (R01777, EC 2.3.1.46). Catalysed by homoserine O-acetyltransferase/O-succinyltransferase: KV396_12645.
Step 5: O-Succinyl-L-homoserine => L-Cystathionine. O-Succinyl-L-homoserine + L-Cysteine <=> L-Cystathionine + Succinate (R03260, EC 2.5.1.48). Catalysed by cystathionine gamma-synthase: KV396_02420.
Step 6: From the product of step 3: L-Homoserine => O-Phospho-L-homoserine. ATP + L-Homoserine <=> ADP + O-Phospho-L-homoserine (R01771, EC 2.7.1.39). Catalysed by homoserine kinase: thrB (KV396_12845).
Step 7: O-Phospho-L-homoserine => L-Cystathionine. Reaction R13363.
Step 8: L-Cystathionine => L-Homocysteine. L-Cystathionine + H2O <=> L-Homocysteine + Ammonia + Pyruvate (R01286, EC 4.4.1.13). Catalysed by cysteine-S-conjugate beta-lyase: KV396_15745.
Step 9: L-Homocysteine => L-Methionine. 5-Methyltetrahydropteroyltri-L-glutamate + L-Homocysteine <=> Tetrahydropteroyltri-L-glutamate + L-Methionine (R04405, EC 2.1.1.14). Catalysed by 5-methyltetrahydropteroyltriglutamate--homocysteine methyltransferase: KV396_03745.

[Cysteine biosynthesis, serine => cysteine (module M00021, complete in this genome)]
Step 1: L-Serine <=> O-Acetyl-L-serine. L-Serine + Acetyl-CoA <=> O-Acetyl-L-serine + CoA (R00586, EC 2.3.1.30). Catalysed by serine O-acetyltransferase: cysE (KV396_12865).
Step 2: O-Acetyl-L-serine + Hydrogen sulfide => L-Cysteine. O-Acetyl-L-serine + Hydrogen sulfide <=> L-Cysteine + Acetate (R00897, EC 2.5.1.47). Catalysed by cysteine synthase: KV396_04500, cysK (KV396_12870).

[Methionine degradation (module M00035, partly present)]
Step 1: L-Methionine => S-Adenosyl-L-methionine. Orthophosphate + Diphosphate + S-Adenosyl-L-methionine <=> ATP + L-Methionine + H2O (R00177, EC 2.5.1.6). Catalysed by S-adenosylmethionine synthetase: metK (KV396_14625).
Step 2: S-Adenosyl-L-methionine => S-Adenosyl-L-homocysteine. Reaction R04858.
Step 3: S-Adenosyl-L-homocysteine => L-Homocysteine. Reaction R00192.
Step 4: L-Serine + L-Homocysteine => L-Cystathionine. L-Serine + L-Homocysteine <=> L-Cystathionine + H2O (R01290, EC 4.2.1.22). Catalysed by cystathionine beta-synthase: KV396_02425.

[Further reactions]
- 5'-Methylthioadenosine => 5-Methylthio-D-ribose. 5'-Methylthioadenosine + H2O <=> Adenine + 5-Methylthio-D-ribose (R01401, EC 3.2.2.9). Catalysed by adenosylhomocysteine nucleosidase: KV396_10250.
- S-Adenosyl-L-homocysteine => S-Ribosyl-L-homocysteine. S-Adenosyl-L-homocysteine + H2O <=> S-Ribosyl-L-homocysteine + Adenine (R00194, EC 3.2.2.9). Catalysed by adenosylhomocysteine nucleosidase: KV396_10250.
- L-Methionine => Methanethiol. L-Methionine + H2O <=> Methanethiol + Ammonia + 2-Oxobutanoate (R00654, EC 4.4.1.11). Catalysed by methionine-gamma-lyase: KV396_05875.
- Methanethiol => L-Methionine. O-Acetyl-L-homoserine + Methanethiol <=> L-Methionine + Acetate (R00651, EC 2.5.1.49). Catalysed by O-acetylhomoserine (thiol)-lyase: KV396_12650, KV396_13655.
- L-Homoserine => O-Acetyl-L-homoserine. Acetyl-CoA + L-Homoserine <=> CoA + O-Acetyl-L-homoserine (R01776, EC 2.3.1.31). Catalysed by homoserine O-acetyltransferase/O-succinyltransferase: KV396_12645.
- O-Acetyl-L-homoserine => L-Homocysteine. O-Acetyl-L-homoserine + Hydrogen sulfide <=> L-Homocysteine + Acetate (R01287, EC 2.5.1.49). Catalysed by O-acetylhomoserine (thiol)-lyase: KV396_12650, KV396_13655.
- O-Acetyl-L-homoserine => L-Homocysteine. O-Acetyl-L-homoserine + Thiosulfate + Thioredoxin + H+ <=> L-Homocysteine + Sulfite + Thioredoxin disulfide + Acetate (R02026). Catalysed by cystathionine gamma-synthase: KV396_02420; O-acetylhomoserine (thiol)-lyase: KV396_12650, KV396_13655.
- O-Acetyl-L-homoserine => L-Cystathionine. O-Acetyl-L-homoserine + L-Cysteine <=> L-Cystathionine + Acetate (R03217, EC 2.5.1.48). Catalysed by cystathionine gamma-synthase: KV396_02420.
- O-Succinyl-L-homoserine => 2-Oxobutanoate. O-Succinyl-L-homoserine + H2O <=> 2-Oxobutanoate + Succinate + Ammonia (R00999, EC 2.5.1.48). Catalysed by cystathionine gamma-synthase: KV396_02420.
- 2-Oxobutanoate <=> (S)-2-Aminobutanoate. (S)-2-Aminobutanoate + 2-Oxoglutarate <=> 2-Oxobutanoate + L-Glutamate (R10991, EC 2.6.1.42). Catalysed by branched-chain amino acid aminotransferase: KV396_13550.
- O-Succinyl-L-homoserine => L-Homocysteine. O-Succinyl-L-homoserine + Hydrogen sulfide <=> L-Homocysteine + Succinate (R01288, EC 2.5.1.48). Catalysed by cystathionine gamma-synthase: KV396_02420.
- L-Cysteine <=> Pyruvate. L-Cysteine + H2O <=> Hydrogen sulfide + Pyruvate + Ammonia (R00782, EC 4.4.1.13). Catalysed by cysteine-S-conjugate beta-lyase: KV396_15745.
- 3-Sulfino-L-alanine => 3-Sulfinylpyruvate. 3-Sulfino-L-alanine + 2-Oxoglutarate <=> 3-Sulfinylpyruvate + L-Glutamate (R02619, EC 2.6.1.1). Catalysed by aspartate aminotransferase: KV396_02640.
- Mercaptopyruvate => 3-Mercaptolactate. 3-Mercaptolactate + NAD+ <=> Mercaptopyruvate + NADH + H+ (R03104, EC 1.1.1.27). Catalysed by L-lactate dehydrogenase: KV396_15395.
- Mercaptopyruvate => Pyruvate. Mercaptopyruvate + Thioredoxin <=> Hydrogen sulfide + Pyruvate + Thioredoxin disulfide (R03105, EC 2.8.1.2). Catalysed by thiosulfate/3-mercaptopyruvate sulfurtransferase: KV396_15115.
- L-Cysteine <=> Mercaptopyruvate. L-Cysteine + 2-Oxoglutarate <=> Mercaptopyruvate + Glutamate (R00896, EC 2.6.1.1). Catalysed by aspartate aminotransferase: KV396_02640.
- L-Cysteate <=> 3-Sulfopyruvate. L-Cysteate + 2-Oxoglutarate <=> 3-Sulfopyruvate + L-Glutamate (R02433, EC 2.6.1.1). Catalysed by aspartate aminotransferase: KV396_02640.
- L-Cystine => Thiocysteine. L-Cystine + H2O <=> Pyruvate + Ammonia + Thiocysteine (R02408, EC 4.4.1.13). Catalysed by cysteine-S-conjugate beta-lyase: KV396_15745.
- L-Serine => Dehydroalanine. L-Serine <=> Dehydroalanine + H2O (R00590, EC 4.3.1.17). Catalysed by L-serine dehydratase: KV396_09900.
- O-Phospho-L-serine <=> 3-Phosphonooxypyruvate. O-Phospho-L-serine + 2-Oxoglutarate <=> 3-Phosphonooxypyruvate + L-Glutamate (R04173, EC 2.6.1.52). Catalysed by phosphoserine aminotransferase: serC (KV396_01845).
- 3-Phosphonooxypyruvate <=> 3-Phospho-D-glycerate. 3-Phospho-D-glycerate + NAD+ <=> 3-Phosphonooxypyruvate + NADH + H+ (R01513, EC 1.1.1.95). Catalysed by D-3-phosphoglycerate dehydrogenase / 2-oxoglutarate reductase: KV396_04370, KV396_07480, serA (KV396_13530).
- O-Phospho-L-serine => L-Cysteine. O-Phospho-L-serine + Hydrogen sulfide <=> L-Cysteine + Orthophosphate (R07274, EC 2.5.1.47). Catalysed by cysteine synthase: KV396_04500, cysK.
- (2R)-3-Sulfolactate <=> 3-Sulfopyruvate. (2R)-3-Sulfolactate + NAD+ <=> 3-Sulfopyruvate + NADH + H+ (R07136, EC 1.1.1.37). Catalysed by malate dehydrogenase: KV396_09210.

[Modules complete in this genome]
- Cysteine biosynthesis, serine => cysteine (M00021)
- Methionine biosynthesis, aspartate => homoserine => methionine (M00017)
